Fatty acid degradation in Pyrobaculum neutrophilum (strain DSM 2338 / JCM 9278 / V24Sta)
Subsystem of Path2Models BMID000000141089, a genome-scale metabolic model of Pyrobaculum neutrophilum (strain DSM 2338 / JCM 9278 / V24Sta). It holds 11 reactions and 4 genes.
The model assigns no subsystems; reactions are grouped by the KEGG pathway of their KEGG reaction, so a group may be only a fragment of its pathway. Arrows are two-way because the pipeline did not curate directions.

1. Butanoyl-CoA:oxygen 2-oxidoreductase, EC 1.3.3.6, 1.3.8.1, 1.3.8.7, 1.3.99.-, 1.3.99.2, 1.3.99.3
   H(+) + crotonoyl-CoA(4-) + FADH2 <-> H(+) + butanoyl-CoA + FAD  (intracellular)
   Genes: TNEU_RS06385

2. butanoyl-CoA:acetyl-CoA C-butanoyltransferase, EC 2.3.1.155, 2.3.1.16, 2.3.1.9
   CoA + 3-oxohexanoyl-CoA <-> acetyl-CoA(4-) + butanoyl-CoA  (intracellular)
   Genes: TNEU_RS01245 or TNEU_RS06845

3. Acetyl-CoA:acetyl-CoA C-acetyltransferase, EC 2.3.1.16, 2.3.1.9
   CoA + acetoacetyl-CoA(4-) <-> 2 acetyl-CoA(4-)  (intracellular)
   Genes: TNEU_RS01245 or TNEU_RS06845

4. Hexanoyl-CoA:(acceptor) 2,3-oxidoreductase, EC 1.3.3.6, 1.3.8.1, 1.3.8.7, 1.3.8.8, 1.3.99.-, 1.3.99.13, 1.3.99.2, 1.3.99.3
   H(+) + FADH2 + trans-hex-2-enoyl-CoA <-> H(+) + hexanoyl-CoA + FAD  (intracellular)
   Genes: TNEU_RS06385

5. Octanoyl-CoA:oxygen 2-oxidoreductase, EC 1.3.3.6, 1.3.8.7, 1.3.8.8, 1.3.99.-, 1.3.99.13, 1.3.99.3
   H(+) + octanoyl-CoA(4-) + FAD <-> H(+) + FADH2 + trans-oct-2-enoyl-CoA  (intracellular)
   Genes: TNEU_RS06385

6. Decanoyl-CoA:(acceptor) 2,3-oxidoreductase, EC 1.3.3.6, 1.3.8.7, 1.3.8.8, 1.3.99.-, 1.3.99.13, 1.3.99.3
   H(+) + FADH2 + trans-dec-2-enoyl-CoA <-> H(+) + decanoyl-CoA + FAD  (intracellular)
   Genes: TNEU_RS06385

7. Lauroyl-CoA:(acceptor) 2,3-oxidoreductase, EC 1.3.3.6, 1.3.8.7, 1.3.8.8, 1.3.99.-, 1.3.99.13, 1.3.99.3
   H(+) + lauroyl-CoA(4-) + FAD <-> H(+) + FADH2 + trans-dodec-2-enoyl-CoA(4-)  (intracellular)
   Genes: TNEU_RS06385

8. Tetradecanoyl-CoA:(acceptor) 2,3-oxidoreductase, EC 1.3.3.6, 1.3.8.7, 1.3.8.8, 1.3.8.9, 1.3.99.-, 1.3.99.13, 1.3.99.3
   H(+) + myristoyl-CoA(4-) + FAD <-> H(+) + FADH2 + trans-tetradec-2-enoyl-CoA  (intracellular)
   Genes: TNEU_RS06385

9. Palmitoyl-CoA:oxygen 2-oxidoreductase, EC 1.3.3.6, 1.3.8.7, 1.3.8.8, 1.3.8.9, 1.3.99.-, 1.3.99.13, 1.3.99.3
   H(+) + palmitoyl-CoA + FAD <-> H(+) + FADH2 + (E)-hexadec-2-enoyl-CoA  (intracellular)
   Genes: TNEU_RS06385

10. (S)-3-Hydroxybutanoyl-CoA hydro-lyase, EC 4.2.1.-, 4.2.1.116, 4.2.1.17, 4.2.1.55
   H2O + crotonoyl-CoA(4-) <-> (S)-3-hydroxybutanoyl-CoA(4-)  (intracellular)
   Genes: TNEU_RS02695

11. (S)-3-Hydroxybutanoyl-CoA:NAD+ oxidoreductase, EC 1.1.1.157, 1.1.1.211, 1.1.1.35
   H(+) + NADH(2-) + acetoacetyl-CoA(4-) <-> (S)-3-hydroxybutanoyl-CoA(4-) + NAD(+)  (intracellular)
   Genes: TNEU_RS02695